Regulon: LOC104247646 targets
Species: Nicotiana sylvestris
Database: PlantRegMap

Genes with the motif in their promoter (189):
LOC104231535, LOC104214933, LOC104245032, LOC104219265, LOC104247728, LOC104212732, LOC104237640, LOC104213994, LOC104237933, TRNAT-UGU, TRNAY-GUA, LOC104219149, LOC104227488, LOC104245450, LOC104225038, LOC104241745, LOC104235341, LOC104240734, LOC104245489, LOC104212095, LOC104227081, LOC104225799, LOC104222041, LOC104245726, LOC104221438,
LOC104233578, LOC104210719, LOC104237361, LOC104210508, LOC104226292, LOC104241297, LOC104224930, LOC104238863, LOC104215576, LOC104229807, LOC104240511, LOC104231094, LOC104214917, LOC104246630, LOC104231103, LOC104219528, LOC104247026, LOC104224445, LOC104212752, LOC104222160, LOC104247984, LOC104222469, LOC104226286, LOC104214742, LOC104223043,
LOC104248657, LOC104237243, LOC104247104, TRNAD-GUC, LOC104244148, LOC104239941, LOC104244701, LOC104249311, LOC104215591, LOC104248486, LOC104249840, LOC104229131, LOC104227657, LOC104244611, LOC104240868, LOC104230324, LOC104218638, LOC104241097, LOC104243846, LOC104241964, LOC104238514, LOC104225934, LOC104227600, LOC104214327, LOC104226924,
LOC104214153, LOC104231524, LOC104242289, LOC104249984, LOC104243534, LOC104215771, LOC104220422, LOC104222363, LOC104238791, LOC104230075, LOC104248375, LOC104213870, LOC104247832, LOC104239971, LOC104219052, LOC104246463, LOC104210962, LOC104231037, LOC104225279, LOC104235708, LOC104212358, LOC104229022, LOC104238999, LOC104239738, LOC104220426,
LOC104237269, LOC104239920, LOC104247349, LOC104212757, LOC104229416, LOC104222772, LOC104242658, LOC104230197, LOC104215499, LOC104221470, LOC104222430, LOC104242690, LOC104215965, LOC104243549, LOC104218869, LOC104212593, LOC104222068, LOC104232065, LOC104242192, LOC104213478, LOC104229875, LOC104220817, LOC104213036, LOC104224158, LOC104241465,
LOC104230938, LOC104237372, LOC104216250, LOC104231953, LOC104233013, LOC104245216, LOC104221530, LOC104249450, LOC104233499, LOC104219110, LOC104235506, LOC104220040, LOC104224403, LOC104224135, LOC104247695, LOC104224181, LOC104229449, LOC104236665, LOC104235041, LOC104210556, LOC104226387, LOC104241974, LOC104226707, LOC104222008, LOC104229037,
LOC104233163, LOC104227521, LOC104236370, LOC104210264, LOC104222311, LOC104213843, LOC104241767, LOC104217887, LOC104222020, LOC104244633, LOC104232254, LOC104228397, LOC104245717, LOC104232777, LOC104226042, LOC104221051, LOC104237170, LOC104233495, LOC104217176, LOC104223501, LOC104211529, LOC104246269, LOC104238242, LOC104227071, LOC104226503,
LOC104214921, LOC104229834, LOC104241696, LOC104231221, LOC104225744, LOC104222103, LOC104250036, LOC104235690, LOC104222399, LOC104218556, LOC104231869, LOC104243431, LOC104213191, LOC104210954
